Pathway: Taurine and hypotaurine metabolism - Colletotrichum lupini
KEGG pathway clup00430
Organism: Colletotrichum lupini (Eukaryotes > Fungi > Ascomycetes > Sordariomycetes)
Genes are placed on KEGG's reference pathway by orthology. The organism may not use every step.
Only part of this genome's gene assignments is listed here.
Class: Metabolism > Metabolism of other amino acids

[Reactions]
Acetyl phosphate <=> Acetate. ATP + Acetate <=> ADP + Acetyl phosphate (R00315, EC 2.7.2.1). Catalysed by acetate kinase: CLUP02_12522.
L-Cysteine => 3-Sulfino-L-alanine. L-Cysteine + Oxygen <=> 3-Sulfino-L-alanine (R00893, EC 1.13.11.20). Catalysed by cysteine dioxygenase: CLUP02_15256, CLUP02_17827.
L-Cysteate => Taurine. L-Cysteate <=> Taurine + CO2 (R01682, EC 4.1.1.15). Catalysed by glutamate decarboxylase: CLUP02_01898, CLUP02_08909.
L-Glutamate => 2-Oxoglutarate. L-Glutamate + NAD+ + H2O <=> 2-Oxoglutarate + Ammonia + NADH + H+ (R00243, EC 1.4.1.2). Catalysed by glutamate dehydrogenase: CLUP02_02604.
Taurine => 5-L-Glutamyl-taurine. (5-L-Glutamyl)-peptide + Taurine <=> Peptide + 5-L-Glutamyl-taurine (R01687, EC 2.3.2.2). Catalysed by gamma-glutamyltranspeptidase / glutathione hydrolase: CLUP02_00169, CLUP02_01101, CLUP02_10898.
3-Sulfino-L-alanine => Hypotaurine. 3-Sulfino-L-alanine <=> Hypotaurine + CO2 (R02466, EC 4.1.1.15). Catalysed by glutamate decarboxylase: CLUP02_01898, CLUP02_08909.
Hypotaurine => Taurine. Hypotaurine + NADPH + H+ + Oxygen <=> Taurine + NADP+ + H2O (R12959, EC 1.8.1.-). Catalysed by dimethylaniline monooxygenase (N-oxide forming) / hypotaurine monooxygenase: CLUP02_09587, CLUP02_11328, CLUP02_16865.
